Protein modification > lipidation > glycophosphatidylinositol (GPI) anchor addition > GPI transamidase complex > component PIG-U
Chlamydomonas reinhardtii, MapMan bin assignment (PLAZA 5.0)

Identifier: 18.3.4.2.4
Parent bin: Protein modification > lipidation > glycophosphatidylinositol (GPI) anchor addition > GPI transamidase complex

Genes assigned to this bin (1):
- CHLRE_03g150400v5 (uncharacterized protein)
